# Protein biosynthesis > organelle machinery > plastidial ribosome > large ribosomal subunit proteome > component psRPL36

Organism: Brassica rapa
Source: MapMan bin assignment (PLAZA 5.0)

Genes assigned to this bin (7):
- BraSC59t46571Z
- BraSC58t46440Z
- BraSC103t45446Z
- BraSC138t45554Z
- BraA06t25383Z
- BraSC58t46501Z
- BraSC143t45636Z

Identifier: 17.7.2.1.31
Parent bin: Protein biosynthesis > organelle machinery > plastidial ribosome > large ribosomal subunit proteome
